Pathway: Pentose phosphate pathway - Bythopirellula goksoeyrii
KEGG pathway bgok00030
Organism: Bythopirellula goksoeyrii (Prokaryotes > Bacteria > Planctomycetota > Bythopirellula)
Projected from a reference pathway through KEGG orthologs, so not all of it need apply to this organism.
Class: Metabolism > Carbohydrate metabolism

## Pentose phosphate pathway (Pentose phosphate cycle) (module M00004, complete in this genome)
Step 1: beta-D-Glucose 6-phosphate => D-Glucono-1,5-lactone 6-phosphate. beta-D-Glucose 6-phosphate + NADP+ <=> D-Glucono-1,5-lactone 6-phosphate + NADPH + H+ (R02736, EC 1.1.1.363, 1.1.1.49). Catalysed by glucose-6-phosphate 1-dehydrogenase: zwf (Pr1d_39160). Alternatively: beta-D-Glucose 6-phosphate + NAD+ <=> D-Glucono-1,5-lactone 6-phosphate + NADH + H+ (R10907, EC 1.1.1.363). Catalysed by glucose-6-phosphate 1-dehydrogenase: zwf.
Step 2: D-Glucono-1,5-lactone 6-phosphate => 6-Phospho-D-gluconate. D-Glucono-1,5-lactone 6-phosphate + H2O <=> 6-Phospho-D-gluconate (R02035, EC 3.1.1.31). Catalysed by 6-phosphogluconolactonase: pgl_3 (Pr1d_39050).
Step 3: 6-Phospho-D-gluconate => D-Ribulose 5-phosphate. 6-Phospho-D-gluconate + NADP+ <=> D-Ribulose 5-phosphate + CO2 + NADPH + H+ (R01528, EC 1.1.1.44). Catalysed by 6-phosphogluconate dehydrogenase: gndA (Pr1d_39140). Alternatively: 6-Phospho-D-gluconate + NAD+ <=> D-Ribulose 5-phosphate + CO2 + NADH + H+ (R10221, EC 1.1.1.343). Catalysed by 6-phosphogluconate dehydrogenase: gndA.
Step 4: D-Ribulose 5-phosphate <=> D-Xylulose 5-phosphate (R01529, EC 5.1.3.1). Catalysed by ribulose-phosphate 3-epimerase: rpe (Pr1d_05130).
Step 5: From the product of step 3: D-Ribulose 5-phosphate <=> D-Ribose 5-phosphate. D-Ribose 5-phosphate <=> D-Ribulose 5-phosphate (R01056, EC 5.3.1.6). Catalysed by ribose 5-phosphate isomerase B: rpiB (Pr1d_21810).
Step 6: D-Ribose 5-phosphate + D-Xylulose 5-phosphate <=> Sedoheptulose 7-phosphate + D-Glyceraldehyde 3-phosphate. Sedoheptulose 7-phosphate + D-Glyceraldehyde 3-phosphate <=> D-Ribose 5-phosphate + D-Xylulose 5-phosphate (R01641, EC 2.2.1.1). Catalysed by transketolase: tkt (Pr1d_29010), dxs_2 (Pr1d_30690), tktB (Pr1d_30700).
Step 7: Sedoheptulose 7-phosphate + D-Glyceraldehyde 3-phosphate <=> D-Erythrose 4-phosphate + D-Fructose 6-phosphate (R08575, EC 2.2.1.2). Catalysed by transaldolase: tal (Pr1d_13200).
Step 8: D-Erythrose 4-phosphate + D-Xylulose 5-phosphate <=> D-Fructose 6-phosphate + D-Glyceraldehyde 3-phosphate. D-Fructose 6-phosphate + D-Glyceraldehyde 3-phosphate <=> D-Erythrose 4-phosphate + D-Xylulose 5-phosphate (R01067, EC 2.2.1.1). Catalysed by transketolase: tkt, dxs_2, tktB.
Step 9: D-Fructose 6-phosphate <=> alpha-D-Glucose 6-phosphate. alpha-D-Glucose 6-phosphate <=> D-Fructose 6-phosphate (R13199, EC 5.3.1.9). Catalysed by glucose-6-phosphate isomerase: pgi (Pr1d_38970).
Step 10: alpha-D-Glucose 6-phosphate <=> beta-D-Glucose 6-phosphate (R02739, EC 5.3.1.9). Catalysed by glucose-6-phosphate isomerase: pgi.

## Formaldehyde assimilation, ribulose monophosphate pathway (module M00345, partly present)
Step 1: D-Ribulose 5-phosphate + Formaldehyde <=> D-arabino-Hex-3-ulose 6-phosphate. Reaction R05338. No gene is listed for this step.
Step 2: D-arabino-Hex-3-ulose 6-phosphate <=> D-Fructose 6-phosphate. Reaction R05339. No gene is listed for this step.
Step 3: D-Fructose 6-phosphate => D-Fructose 1,6-bisphosphate. ATP + D-Fructose 6-phosphate <=> ADP + D-Fructose 1,6-bisphosphate (R00756, EC 2.7.1.11). Catalysed by 6-phosphofructokinase 1: pfp_2 (Pr1d_52460); ATP-dependent phosphofructokinase / diphosphate-dependent phosphofructokinase: pfkA1 (Pr1d_15060), pfkA (Pr1d_39250), pfp_1 (Pr1d_39120).
Step 4: D-Fructose 1,6-bisphosphate <=> D-Glyceraldehyde 3-phosphate. D-Fructose 1,6-bisphosphate <=> Glycerone phosphate + D-Glyceraldehyde 3-phosphate (R01068, EC 4.1.2.13). Catalysed by fructose-bisphosphate aldolase, class II: fda (Pr1d_09660); fructose-bisphosphate aldolase, class I: fbaB (Pr1d_10550), lsrF_1 (Pr1d_07030).

## Further reactions
* 2-Dehydro-3-deoxy-6-phospho-D-gluconate <=> D-Glyceraldehyde 3-phosphate + Pyruvate (R05605, EC 4.1.2.14). Catalysed by 2-dehydro-3-deoxyphosphogluconate aldolase / (4S)-4-hydroxy-2-oxoglutarate aldolase: eda (Pr1d_41890).
* D-Ribose 5-phosphate <=> 5-Phospho-alpha-D-ribose 1-diphosphate. ATP + D-Ribose 5-phosphate <=> AMP + 5-Phospho-alpha-D-ribose 1-diphosphate (R01049, EC 2.7.6.1). Catalysed by ribose-phosphate pyrophosphokinase: prs (Pr1d_15440).
* 2-Dehydro-3-deoxy-D-gluconate => 2-Dehydro-3-deoxy-6-phospho-D-gluconate. ATP + 2-Dehydro-3-deoxy-D-gluconate <=> ADP + 2-Dehydro-3-deoxy-6-phospho-D-gluconate (R01541, EC 2.7.1.45). Catalysed by 2-dehydro-3-deoxygluconokinase: iolC (Pr1d_44190).
* D-Fructose 6-phosphate <=> D-Fructose 1,6-bisphosphate. Diphosphate + D-Fructose 6-phosphate <=> Orthophosphate + D-Fructose 1,6-bisphosphate (R00764, EC 2.7.1.90). Catalysed by ATP-dependent phosphofructokinase / diphosphate-dependent phosphofructokinase: pfkA1, pfkA, pfp_1.
* D-Fructose 1,6-bisphosphate => D-Fructose 6-phosphate. D-Fructose 1,6-bisphosphate + H2O <=> D-Fructose 6-phosphate + Orthophosphate (R00762, EC 3.1.3.11). Catalysed by fructose-1,6-bisphosphatase II: glpX_1 (Pr1d_07100), glpX_2 (Pr1d_10810).
* alpha-D-Glucose 6-phosphate <=> beta-D-Fructose 6-phosphate (R02740, EC 5.3.1.9). Catalysed by glucose-6-phosphate isomerase: pgi.
* D-Glycerate => 2-Phospho-D-glycerate. D-Glycerate + ATP <=> 2-Phospho-D-glycerate + ADP (R08572, EC 2.7.1.165). Catalysed by glycerate 2-kinase: ttuD (Pr1d_21870).
* D-Glucono-1,5-lactone => D-Gluconic acid. D-Glucono-1,5-lactone + H2O <=> D-Gluconic acid (R01519, EC 3.1.1.17). Catalysed by gluconolactonase: gnl (Pr1d_29480).
* D-Ribose <=> D-Ribose 5-phosphate. ATP + D-Ribose <=> ADP + D-Ribose 5-phosphate (R01051, EC 2.7.1.15). Catalysed by ribokinase: rbsK (Pr1d_47270).
* alpha-D-Ribose 1-phosphate <=> D-Ribose 5-phosphate (R01057, EC 5.4.2.2). Catalysed by phosphoglucomutase: pgcA (Pr1d_17840).
* 2-Deoxy-D-ribose 5-phosphate <=> D-Glyceraldehyde 3-phosphate. 2-Deoxy-D-ribose 5-phosphate <=> D-Glyceraldehyde 3-phosphate + Acetaldehyde (R01066, EC 4.1.2.4). Catalysed by deoxyribose-phosphate aldolase: deoC (Pr1d_19380).
* Deoxyribose <=> 2-Deoxy-D-ribose 5-phosphate. 2-Deoxy-D-ribose 5-phosphate + ADP <=> Deoxyribose + ATP (R02750, EC 2.7.1.15). Catalysed by ribokinase: rbsK.

## Modules complete in this genome
* Pentose phosphate pathway (Pentose phosphate cycle) (M00004)
* PRPP biosynthesis, ribose-5P => PRPP (M00005)
* Pentose phosphate pathway, oxidative phase, glucose-6P => ribulose-5P (M00006)
* Pentose phosphate pathway, non-oxidative phase, fructose-6P => ribose-5P (M00007)
